Organism: Thermoflexus hugenholtzii JAD2. Proteins placed by automatic annotation (unreviewed entries).

Sub-pathway: protoheme from protoporphyrin-IX
Step 1 of 1: protoporphyrin ferrochelatase (EC 4.98.1.1); coproporphyrin ferrochelatase (EC 4.99.1.9). Genes: hemH (SAMN02746019_00001950, A0A212R6P7)
  heme b + 2 H(+) = protoporphyrin IX + Fe(2+) [RHEA:22584]
  Fe-coproporphyrin III + 2 H(+) = coproporphyrin III + Fe(2+) [RHEA:49572]

Not placed at a step:
Member: coproporphyrinogen III oxidase (coproporphyrin-forming) (EC 1.3.3.15). Genes: SAMN02746019_00001940 (A0A212R764)
  coproporphyrinogen III + 3 O2 = coproporphyrin III + 3 H2O2 [RHEA:43436]

Pathway: protoheme biosynthesis (porphyrin-containing compound metabolism) in Thermoflexus hugenholtzii JAD2.
